Carbohydrate metabolism > nucleotide sugar biosynthesis > UDP-D-glucuronic acid biosynthesis > myo-inositol oxidation pathway (MIOP)
Oryza alta, MapMan bin assignment (PLAZA 5.0)

Identifier: 3.13.3.2
Parent bin: Carbohydrate metabolism > nucleotide sugar biosynthesis > UDP-D-glucuronic acid biosynthesis
Child terms with annotated genes: Carbohydrate metabolism > nucleotide sugar biosynthesis > UDP-D-glucuronic acid biosynthesis > myo-inositol oxidation pathway (MIOP) > myo-inositol oxygenase (2); Carbohydrate metabolism > nucleotide sugar biosynthesis > UDP-D-glucuronic acid biosynthesis > myo-inositol oxidation pathway (MIOP) > D-glucuronic acid kinase (2); Carbohydrate metabolism > nucleotide sugar biosynthesis > UDP-D-glucuronic acid biosynthesis > myo-inositol oxidation pathway (MIOP) > multifunctional UDP-monosaccharide pyrophosphorylase (4)

Carbohydrate metabolism > nucleotide sugar biosynthesis > UDP-D-glucuronic acid biosynthesis > myo-inositol oxidation pathway (MIOP) > myo-inositol oxygenase (2):
GWHGAZTO088033, GWHGAZTO039320

Carbohydrate metabolism > nucleotide sugar biosynthesis > UDP-D-glucuronic acid biosynthesis > myo-inositol oxidation pathway (MIOP) > D-glucuronic acid kinase (2):
- GWHGAZTO010958
- GWHGAZTO063150

Carbohydrate metabolism > nucleotide sugar biosynthesis > UDP-D-glucuronic acid biosynthesis > myo-inositol oxidation pathway (MIOP) > multifunctional UDP-monosaccharide pyrophosphorylase (4):
- GWHGAZTO008825
- GWHGAZTO061191
- GWHGAZTO073501
- GWHGAZTO089118
